L-threonine degradation via propanoate pathway in Clostridium cellulovorans 743B

Class: Amino-acid degradation. Proteins placed by automatic annotation (unreviewed entries).

Sub-pathway: propanoate from L-threonine
Step 1 of 4: threonine ammonia-lyase (EC 4.3.1.19). Genes: Clocel_2502 (D9SQK8)
  L-threonine = 2-oxobutanoate + NH4(+) [RHEA:22108]
